Pyridoxal phosphate biosynthesis in Kyrpidia tusciae DSM 2912

Genome GCF_000092905.1 (Bacilli); 4 of 8 orthologous groups present.

- PdxB, 4-phosphoerythronate dehydrogenase (COG1052; EC 1.1.1.290): BTUS_RS01940 (WP_013074448.1, 319 aa), BTUS_RS15260 (WP_013076962.1, 328 aa)
- dxs, Deoxyxylulose-5-phosphate synthase (COG1154; EC 2.2.1.7): BTUS_RS03745 (WP_013074794.1, 648 aa)
- SNZ1, Pyridoxal 5'-phosphate synthase subunit PdxS (COG0214; EC 4.3.3.6): BTUS_RS00065 (WP_013074086.1, 294 aa)
- SNZ2, Pyridoxal 5'-phosphate synthase subunit PdxT (glutamine amidotransferase) (COG0311; EC 4.3.3.6): BTUS_RS00070 (WP_013074087.1, 201 aa)
Not found in this genome: pdxA (COG1995), pdxJ (COG0854), pdxK (COG2240), pdxH (COG0259)
